Pathway: Glycerolipid metabolism - Sulfitobacter indolifex
KEGG pathway sinl00561
Organism: Sulfitobacter indolifex (Prokaryotes > Bacteria > Alphaproteobacteria > Sulfitobacter)
Projected from a reference pathway through KEGG orthologs, so not all of it need apply to this organism.
Class: Metabolism > Lipid metabolism

## Reactions
  sn-Glycerol 3-phosphate => 1-Acyl-sn-glycerol 3-phosphate. sn-Glycerol 3-phosphate + Acyl-CoA <=> 1-Acyl-sn-glycerol 3-phosphate + CoA (R00851, EC 2.3.1.15). Catalysed by glycerol-3-phosphate O-acyltransferase: plsB1 (DSM14862_02473).
  1-Acyl-sn-glycerol 3-phosphate => Phosphatidate. Phosphatidate + CoA <=> 1-Acyl-sn-glycerol 3-phosphate + Acyl-CoA (R02241, EC 2.3.1.51). Catalysed by 1-acyl-sn-glycerol-3-phosphate acyltransferase: DSM14862_02503.
  Glycerol => sn-Glycerol 3-phosphate. ATP + Glycerol <=> ADP + sn-Glycerol 3-phosphate (R00847, EC 2.7.1.30). Catalysed by glycerol kinase: glpK (DSM14862_03906).
  Acyl phosphate + sn-Glycerol 3-phosphate => 1-Acyl-sn-glycerol 3-phosphate. Acyl phosphate + sn-Glycerol 3-phosphate <=> 1-Acyl-sn-glycerol 3-phosphate + Orthophosphate (R12241, EC 2.3.1.275). Catalysed by acyl phosphate:glycerol-3-phosphate acyltransferase: plsY (DSM14862_00618).
  D-Glyceraldehyde <=> D-Glycerate. D-Glyceraldehyde + NAD+ + H2O <=> D-Glycerate + NADH + H+ (R01752, EC 1.2.1.3). Catalysed by aldehyde dehydrogenase (NAD+): aldA (DSM14862_00442), ald_1 (DSM14862_01305), betB_2 (DSM14862_03867).
  D-Glycerate => 2-Phospho-D-glycerate. D-Glycerate + ATP <=> 2-Phospho-D-glycerate + ADP (R08572, EC 2.7.1.165). Catalysed by glycerate 2-kinase: ttuD (DSM14862_02355).
  Acyl-[acyl-carrier protein] => Acyl phosphate. Acyl-[acyl-carrier protein] + Orthophosphate <=> Acyl phosphate + Acyl-carrier protein (R12240, EC 2.3.1.274). Catalysed by phosphate acyltransferase: plsX (DSM14862_01654).
